MapMan bin: Lipid metabolism > phytosterol biosynthesis > phytosterol esterification > acyl-CoA:cholesterol acyltransferase
Species: Aegilops tauschii
Database: MapMan bin assignment (PLAZA 5.0)
Identifier: 5.5.4.2
Parent bin: Lipid metabolism > phytosterol biosynthesis > phytosterol esterification

Genes assigned to this bin (8):
AET2Gv20104800, AET2Gv20105000, AET2Gv20459600, AET2Gv20767400, AET3Gv20575500, AET3Gv21172400, AET6Gv20825200, AET7Gv20467500
